A KEGG organism pathway
Organism: Methanomethylovorans hollandica (Prokaryotes > Archaea > Methanobacteriota > Methanomethylovorans)
Genes are placed on KEGG's reference pathway by orthology. The organism may not use every step.

Reactions
Pyruvate <=> Acetyl-CoA. 2 Reduced ferredoxin + Acetyl-CoA + CO2 + 2 H+ <=> 2 Oxidized ferredoxin + Pyruvate + CoA (R01196, EC 1.2.7.1, 1.2.7.11). Catalysed by pyruvate ferredoxin oxidoreductase alpha subunit: Metho_2440; pyruvate ferredoxin oxidoreductase beta subunit: Metho_2441; pyruvate ferredoxin oxidoreductase delta subunit: Metho_2439; pyruvate ferredoxin oxidoreductase gamma subunit: Metho_2438; 2-oxoglutarate/2-oxoacid ferredoxin oxidoreductase subunit alpha: Metho_0723; 2-oxoglutarate/2-oxoacid ferredoxin oxidoreductase subunit beta: Metho_0722.
Pyruvate <=> Phosphoenolpyruvate. ATP + Pyruvate + Orthophosphate <=> AMP + Phosphoenolpyruvate + Diphosphate (R00206, EC 2.7.9.1). Catalysed by pyruvate, orthophosphate dikinase: Metho_1630.
Oxaloacetate <=> (S)-Malate. (S)-Malate + NAD+ <=> Oxaloacetate + NADH + H+ (R00342, EC 1.1.1.37). Catalysed by malate dehydrogenase: Metho_2062.
Pyruvate <=> Phosphoenolpyruvate. ATP + Pyruvate + H2O <=> AMP + Phosphoenolpyruvate + Orthophosphate (R00199, EC 2.7.9.2). Catalysed by pyruvate, water dikinase: Metho_0756, Metho_1310.
Phosphoenolpyruvate => Pyruvate. ATP + Pyruvate <=> ADP + Phosphoenolpyruvate (R00200, EC 2.7.1.40). Catalysed by pyruvate kinase: Metho_1947.
Acetyl phosphate => Acetate. Acetyl phosphate + H2O <=> Acetate + Orthophosphate (R00317, EC 3.6.1.7). Catalysed by acylphosphatase: Metho_0495.
Acetate <=> Acetyl-CoA. ATP + Acetate + CoA <=> ADP + Acetyl-CoA + Orthophosphate (R00229, EC 6.2.1.13). Catalysed by acetate---CoA ligase (ADP-forming): Metho_0585.
Acetate <=> Acetyl adenylate. ATP + Acetate <=> Diphosphate + Acetyl adenylate (R00316, EC 6.2.1.1). Catalysed by acetyl-CoA synthetase: Metho_1338, Metho_2047, Metho_2385.
Acetyl adenylate <=> Acetyl-CoA. Acetyl adenylate + CoA <=> AMP + Acetyl-CoA (R00236, EC 6.2.1.1). Catalysed by acetyl-CoA synthetase: Metho_1338, Metho_2047, Metho_2385.
Acetyl-CoA => Acetoacetyl-CoA. 2 Acetyl-CoA <=> CoA + Acetoacetyl-CoA (R00238, EC 2.3.1.9). Catalysed by acetyl-CoA C-acetyltransferase: Metho_2374.
Acetyl-CoA => (R)-2-Hydroxybutane-1,2,4-tricarboxylate. Acetyl-CoA + H2O + 2-Oxoglutarate <=> (R)-2-Hydroxybutane-1,2,4-tricarboxylate + CoA (R00271, EC 2.3.3.14). Catalysed by methanogen homocitrate synthase: Metho_0886.
Pyruvate => Oxaloacetate. ATP + Pyruvate + HCO3- <=> ADP + Orthophosphate + Oxaloacetate (R00344, EC 6.4.1.1). Catalysed by pyruvate carboxylase subunit A: Metho_0790; pyruvate carboxylase subunit B: Metho_0789.
Acetyl-CoA => alpha-Isopropylmalate. alpha-Isopropylmalate + CoA <=> Acetyl-CoA + 3-Methyl-2-oxobutanoic acid + H2O (R01213, EC 2.3.3.13). Catalysed by 2-isopropylmalate synthase: Metho_2402.
Phosphoenolpyruvate => Pyruvate. Nucleoside triphosphate + Pyruvate <=> NDP + Phosphoenolpyruvate (R02320, EC 2.7.1.40). Catalysed by pyruvate kinase: Metho_1947.
(S)-Malate <=> Fumarate. (S)-Malate <=> Fumarate + H2O (R01082, EC 4.2.1.2). Catalysed by fumarate hydratase subunit alpha: Metho_1750; fumarate hydratase subunit beta: Metho_1749.
(S)-Lactate <=> (R)-Lactate (R01450, EC 5.1.2.1). Catalysed by lactate racemase: Metho_1305.
Acetaldehyde <=> Acetate. Acetaldehyde + NAD+ + H2O <=> Acetate + NADH + H+ (R00710, EC 1.2.1.3). Catalysed by aldehyde dehydrogenase (NAD+): Metho_0357.
(R)-S-Lactoylglutathione => (R)-Lactate. (R)-S-Lactoylglutathione + H2O <=> Glutathione + (R)-Lactate (R01736, EC 3.1.2.6). Catalysed by hydroxyacylglutathione hydrolase: Metho_2404.

Compounds on the reference map, across all species
Pyruvate; Acetyl-CoA; Acetate; Oxaloacetate; Succinate; Formate; Thiamin diphosphate; Phosphoenolpyruvate; Malonyl-CoA; Acetaldehyde; Fumarate; (S)-Malate; (S)-Lactate; Acetyl phosphate; (R)-Lactate; Acetoacetyl-CoA; (S)-Lactaldehyde; Ethanol; Methylglyoxal; (R)-Lactaldehyde; (R)-2-Hydroxybutane-1,2,4-tricarboxylate; (R)-2-Ethylmalate; alpha-Isopropylmalate; Acetylenedicarboxylate; (R)-S-Lactoylglutathione; 2-Hydroxyethylenedicarboxylate; 2-(alpha-Hydroxyethyl)thiamine diphosphate; Acetyl adenylate; 2-Propylmalate; Enzyme N6-(lipoyl)lysine; Enzyme N6-(dihydrolipoyl)lysine; [Dihydrolipoyllysine-residue acetyltransferase] S-acetyldihydrolipoyllysine

Name of this pathway: Pyruvate metabolism - Methanomethylovorans hollandica
KEGG pathway mhz00620
Class: Metabolism > Carbohydrate metabolism

Modules complete in this genome
Pyruvate oxidation, pyruvate => acetyl-CoA (M00307)

Related pathways
Glycolysis / Gluconeogenesis; Citrate cycle (TCA cycle); Fatty acid biosynthesis; Alanine, aspartate and glutamate metabolism; Glycine, serine and threonine metabolism; Valine, leucine and isoleucine biosynthesis; Lysine biosynthesis; Glyoxylate and dicarboxylate metabolism; Propanoate metabolism; Butanoate metabolism; Nicotinate and nicotinamide metabolism
